MapMan bin: RNA biosynthesis > transcriptional regulation > Homeobox  transcription factor superfamily > transcription factor (PINTOX)
Species: Hordeum vulgare
Database: MapMan bin assignment (PLAZA 5.0)
Identifier: 15.5.3.10
Parent bin: RNA biosynthesis > transcriptional regulation > Homeobox  transcription factor superfamily

Genes assigned to this bin (1):
- Horvu_MOREX_7H01G490400
